Organism: Helianthus annuus
Source: MapMan bin assignment (PLAZA 5.0)

Phosphatidate phosphatase (6):
HanXRQChr16g0513061 HanXRQChr11g0325181 HanXRQChr16g0529201 HanXRQChr07g0190611 HanXRQChr17g0556661 HanXRQChr08g0213221

Phosphatidate phosphatase (1):
HanXRQChr02g0049471

Phosphatidate phosphatase (3):
HanXRQChr13g0399571 HanXRQChr11g0350001 HanXRQChr13g0399561

Phosphatidate phosphatase (3):
HanXRQChr14g0440521, HanXRQChr16g0530661, HanXRQChr16g0530671

MapMan bin: Lipid metabolism > glycerolipid biosynthesis > diacylglycerol
Identifier: 5.2.2
Parent bin: Lipid metabolism > glycerolipid biosynthesis
Child terms with annotated genes: Lipid metabolism > glycerolipid biosynthesis > diacylglycerol > phosphatidate phosphatase (LPP-alpha) (6); Lipid metabolism > glycerolipid biosynthesis > diacylglycerol > phosphatidate phosphatase (LPP-beta) (1); Lipid metabolism > glycerolipid biosynthesis > diacylglycerol > phosphatidate phosphatase (LPP-gamma) (3); Lipid metabolism > glycerolipid biosynthesis > diacylglycerol > phosphatidate phosphatase (LPP-epsilon) (3)
